One subsystem of 1944633.3 (emmamglass/ProbioticsAndWomensHealth), a genome-scale metabolic model of Ornithinibacillus massiliensis: 9 reactions and 33 genes.
The model file names no subsystems; reactions are grouped by the subsystem or pathway that their identifiers have in BiGG, VMH, KEGG or MetaCyc, so a group may be only a fragment of its pathway.
The model names genes by KEGG entries, such as aman:B6F84_12130. These are probably homologs, not this organism's own genes.

1. Glyoxalase Ii, EC 3.1.2.6
   (R)-S-Lactoylglutathione + H2O <-> GSH + D-Lactate + H+  (cytosol)
   Genes: aman:B6F84_12130 or bcoh:BC6307_11875 or bkw:BkAM31D_22500 or cno:NT01CX_1846 or rbs:RHODOSMS8_01976 or tch:CHITON_0219 or cia:BEN51_03415 or dhy:DESAM_21575 or bbat:Bdt_2159 or phx:KGNDJEFE_00345 or mcub:MCBB_1659 or asul:DFR86_10350 or ssp:SSP0101 or vhl:BME96_08790

2. (R)-S-Lactoylglutathione methylglyoxal-lyase (isomerizing), EC 4.4.1.5
   (R)-S-Lactoylglutathione <-> 2-Oxopropanal + GSH  (cytosol)
   Genes: bcoh:BC6307_05510 or eat:EAT1b_1578 or bxe:Bxe_A2048 or pib:BBD41_29160 or paej:H70737_05595 or mart:BTR34_16210 or pchi:PC41400_22540 or pib:BBD41_20690 or ppsc:EHS13_15065 or xbo:XBJ1_2174

3. (S)-Malate:(acceptor) oxidoreductase, EC 1.1.5.4
   L-Malate + FAD <-> Oxaloacetate + FADH2  (cytosol)
   Genes: pchi:PC41400_01285

4. Acylphosphatase, EC 3.6.1.7
   H2O + Acetylphosphate -> Phosphate + Acetate + H+  (cytosol)
   Genes: vim:GWK91_10435

5. ATP:acetate adenylyltransferase, EC 6.2.1.1
   Acetate + ATP -> Acetyl adenylate + PPi  (cytosol)
   Genes: ocn:CUC15_15015 or vil:CFK37_02065 or vil:CFK37_06030 or beo:BEH_13060

6. Acetyl Adenylate:Coa Acetyltransferase, EC 6.2.1.1
   CoA + Acetyl adenylate <-> AMP + Acetyl-CoA + H+  (cytosol)
   Genes: ocn:CUC15_15015 or vil:CFK37_02065 or vil:CFK37_06030 or beo:BEH_13060

7. Acetyl-CoA hydrolase, EC 3.1.2.1
   H2O + Acetyl-CoA -> CoA + Acetate + H+  (cytosol)
   Genes: rle:pRL90030

8. 'malic' enzyme, EC 1.1.1.38, 1.1.1.39
   NAD + L-Malate <-> NADH + CO2 + Pyruvate  (cytosol)
   Genes: vhl:BME96_07575

9. NTP:pyruvate O2-phosphotransferase, EC 2.7.1.40
   NTP + Pyruvate <-> NDP + Phosphoenolpyruvate + H+  (cytosol)
   Genes: vir:X953_08710

Subsystem: Pyruvate metabolism